A KEGG organism pathway
Organism: Spiroplasma clarkii (Prokaryotes > Bacteria > Mycoplasmatota > Spiroplasma)
The steps and any description are KEGG's general ones. This genome's genes are matched to them by orthology.

[Reactions]
  Pyruvate => Acetyl-CoA. Acetyl-CoA + Formate <=> CoA + Pyruvate (R00212, EC 2.3.1.54). Catalysed by formate C-acetyltransferase: pflD (SCLARK_00391).
  Pyruvate => (S)-2-Acetolactate. (S)-2-Acetolactate + CO2 <=> 2 Pyruvate (R00226, EC 2.2.1.6). Catalysed by acetolactate synthase I/II/III large subunit: alsS (SCLARK_001796).
  (S)-2-Acetolactate => (R)-Acetoin. (S)-2-Acetolactate <=> (R)-Acetoin + CO2 (R02948, EC 4.1.1.5). Catalysed by acetolactate decarboxylase: SCLARK_001795.

This pathway is Butanoate metabolism - Spiroplasma clarkii.
KEGG pathway scla00650
Class: Metabolism > Carbohydrate metabolism
